Organism: Alkalibacterium subtropicum. Proteins placed by automatic annotation (unreviewed entries).

Sub-pathway: CDP-diacylglycerol from sn-glycerol 3-phosphate
Step 3 of 3: phosphatidate cytidylyltransferase (EC 2.7.7.41). Genes: SAMN04488102_101306 (A0A1I1ES28)
  a 1,2-diacyl-sn-glycero-3-phosphate + CTP + H(+) = a CDP-1,2-diacyl-sn-glycerol + diphosphate [RHEA:16229]

Pathway: CDP-diacylglycerol biosynthesis (phospholipid metabolism) in Alkalibacterium subtropicum.
